L-histidine degradation into L-glutamate in Ancylostoma duodenale

Class: Amino-acid degradation. Proteins placed by automatic annotation (unreviewed entries).

Other members. Genes: ANCDUO_06490 (A0A0C2GPC9)
